Organism: Fluviicola taffensis DSM 16823. Proteins placed by automatic annotation (unreviewed entries).

Sub-pathway: pyridoxal 5'-phosphate from pyridoxine 5'-phosphate
Step 1 of 1: pyridoxal 5'-phosphate synthase (EC 1.4.3.5). Genes: pdxH (Fluta_3987, F2IHZ1)
  pyridoxine 5'-phosphate + O2 = pyridoxal 5'-phosphate + H2O2 [RHEA:15149]
  pyridoxamine 5'-phosphate + O2 + H2O = pyridoxal 5'-phosphate + H2O2 + NH4(+) [RHEA:15817]

Pathway: pyridoxal 5'-phosphate salvage (cofactor metabolism) in Fluviicola taffensis DSM 16823.
